Sphingolipid metabolism - Sphingomonas taxi
KEGG pathway stax00600
Organism: Sphingomonas taxi (Prokaryotes > Bacteria > Alphaproteobacteria > Sphingomonas)
The steps and any description are KEGG's general ones. This genome's genes are matched to them by orthology.
Class: Metabolism > Lipid metabolism

[Reactions]
Palmitoyl-CoA => 3-Dehydrosphinganine. Palmitoyl-CoA + L-Serine <=> 3-Dehydrosphinganine + CoA + CO2 (R01281, EC 2.3.1.50). Catalysed by serine palmitoyltransferase: MC45_07605.
3-Dehydrosphinganine => Oxidized ceramide. 3-Dehydrosphinganine + Acyl-CoA <=> Oxidized ceramide + CoA (R13552, EC 2.3.1.-). Catalysed by bacterial ceramide synthase: MC45_07635.
Oxidized ceramide <=> Dihydroceramide (R13564, EC 1.-.-.-). Catalysed by ceramide reductase: MC45_07595.
Digalactosylceramide => Galactosylceramide. Digalactosylceramide + H2O <=> Galactosylceramide + D-Galactose (R04019, EC 3.2.1.22). Catalysed by alpha-galactosidase: MC45_01240, MC45_01250, MC45_08925, MC45_12665.
Sulfatide => Galactosylceramide. Sulfatide + H2O <=> Galactosylceramide + Sulfate (R04856, EC 3.1.6.1). Catalysed by arylsulfatase: MC45_15920.
Lactosylceramide => Glucosylceramide. Lactosylceramide + H2O <=> Glucosylceramide + D-Galactose (R03355, EC 3.2.1.23). Catalysed by beta-galactosidase: MC45_03565, MC45_06090, MC45_13000.
Gangliotriaosylceramide-II3 sulfate => Lactosylceramide sulfate. Gangliotriaosylceramide-II3 sulfate + H2O <=> Lactosylceramide sulfate + N-Acetyl-D-galactosamine (R12963, EC 3.2.1.52). Catalysed by hexosaminidase: MC45_06120.
Globoside => alpha-D-Galactosyl-(1->4)-beta-D-galactosyl-(1->4)-beta-D-glucosyl-(1<->1)-ceramide. alpha-D-Galactosyl-(1->4)-beta-D-galactosyl-(1->4)-beta-D-glucosyl-(1<->1)-ceramide + N-Acetyl-D-galactosamine <=> Globoside + H2O (R04184, EC 3.2.1.52). Catalysed by hexosaminidase: MC45_06120.
alpha-D-Galactosyl-(1->4)-beta-D-galactosyl-(1->4)-beta-D-glucosyl-(1<->1)-ceramide => Lactosylceramide. alpha-D-Galactosyl-(1->4)-beta-D-galactosyl-(1->4)-beta-D-glucosyl-(1<->1)-ceramide + H2O <=> D-Galactose + Lactosylceramide (R03618, EC 3.2.1.22). Catalysed by alpha-galactosidase: MC45_01240, MC45_01250, MC45_08925, MC45_12665.
N-Acetyl-D-galactosaminyl-(N-acetylneuraminyl)-D-galactosyl-D-glucosylceramide => GM3. N-Acetyl-D-galactosaminyl-(N-acetylneuraminyl)-D-galactosyl-D-glucosylceramide + H2O <=> GM3 + N-Acetyl-D-galactosamine (R04586, EC 3.2.1.52). Catalysed by hexosaminidase: MC45_06120.
GA2 => Lactosylceramide. GA2 + H2O <=> Lactosylceramide + N-Acetyl-D-galactosamine (R03492, EC 3.2.1.52). Catalysed by hexosaminidase: MC45_06120.

[Compounds on the reference map, across all species]
L-Serine; Palmitoyl-CoA; N-Acylsphingosine; Sphingosine; Ethanolamine phosphate; Sphingomyelin; Sphinganine; Sphinganine 1-phosphate; Glucosylceramide; Lactosylceramide; Psychosine; Galactosylceramide; 3-Dehydrosphinganine; Ceramide 1-phosphate; D-Glucosylsphingosine; Globoside; Lactosylceramide sulfate; Sphingosyl-phosphocholine; GM3; alpha-D-Galactosyl-(1->4)-beta-D-galactosyl-(1->4)-beta-D-glucosyl-(1<->1)-ceramide; N-Acetyl-D-galactosaminyl-(N-acetylneuraminyl)-D-galactosyl-D-glucosylceramide; D-Galactosyl-N-acetyl-D-galactosaminyl-(N-acetylneuraminyl)-D-galactosyl-D-glucosylceramide; Ceramide 2-aminoethylphosphonate; Ceramide phosphoethanolamine; Sphingosine 1-phosphate; Sulfatide; Digalactosylceramide; Digalactosylceramide sulfate; GM4; GA2; GA1; Dihydroceramide; Phytosphingosine; Phytoceramide; Gangliotriaosylceramide-II3 sulfate; Oxidized ceramide

[Related pathways]
Glycine, serine and threonine metabolism
